TRNA-queuosine biosynthesis in Candidatus Methylomirabilis limnetica

Class: tRNA modification. Proteins placed by automatic annotation (unreviewed entries).

Member: preQ1 synthase (EC 1.7.1.13). Genes: queF (CLG94_10190, A0A2T4TW55)
  7-aminomethyl-7-carbaguanine + 2 NADP(+) = 7-cyano-7-carbaguanine + 2 NADPH + 3 H(+) [RHEA:13409]
Member: tRNA-guanosine(34) preQ1 transglycosylase (EC 2.4.2.29). Genes: tgt (CLG94_12755, A0A2T4TUS0)
  7-aminomethyl-7-carbaguanine + guanosine(34) in tRNA = 7-aminomethyl-7-carbaguanosine(34) in tRNA + guanine [RHEA:24104]
Member: S-adenosylmethionine:tRNA ribosyltransferase-isomerase (EC 2.4.99.17). Genes: queA (CLG94_12750, A0A2T4TUS9)
  7-aminomethyl-7-carbaguanosine(34) in tRNA + S-adenosyl-L-methionine = epoxyqueuosine(34) in tRNA + adenine + L-methionine + 2 H(+) [RHEA:32155]
Member: epoxyqueuosine reductase (EC 1.17.99.6). Genes: queG (CLG94_10800, A0A2T4TVP8)
  epoxyqueuosine(34) in tRNA + AH2 = queuosine(34) in tRNA + A + H2O [RHEA:32159]
